# Huntington disease - Oryctolagus cuniculus (rabbit)
KEGG pathway ocu05016
Organism: Oryctolagus cuniculus (rabbit) (Eukaryotes > Animals > Mammals > Lagomorpha)
Genes are placed on KEGG's reference pathway by orthology. The organism may not use every step.
Class: Human Diseases > Neurodegenerative disease

Huntington disease (HD) is an autosomal-dominant neurodegenerative disorder that primarily affects medium spiny striatal neurons (MSN). The symptoms are choreiform, involuntary movements, personality changes and dementia. HD is caused by a CAG repeat expansion in the IT15 gene, which results in a long stretch of polyglutamine (polyQ) close to the amino-terminus of the HD protein huntingtin (Htt). Mutant Htt (mHtt) has effects both in the cytoplasm and in the nucleus. Full-length huntingtin is cleaved by proteases in the cytoplasm, leading to the formation of cytoplasmic and neuritic aggregates. mHtt also alters vesicular transport and recycling, causes cytosolic and mitochondrial Ca2+  overload, triggers endoplasmic reticulum stress through proteasomal dysfunction, and impairs autophagy function, increasing neuronal death susceptibility. N-terminal fragments containing the polyQ strech translocate to the nucleus where they impair transcription and induce neuronal death.

[Interactions and regulation (reference wiring, genes placed by orthology)]
- HTT has lost its interaction with REST.
- The complex of REST + RCOR1 + SIN3A + HDAC1/HDAC2 represses expression of BDNF.
- HTT has lost its interaction with the complex of CLTA group (CLTA, CLTB, CLTC, CLTCL1) + AP2A1 group (AP2A1, AP2A2, AP2B1, AP2M1, AP2S1, 100349480 [AP2M1]) + HIP1/127485820 [HIP1].
- HTT activates MAPK10/MAPK9/MAPK8.
- MAPK10/MAPK9/MAPK8 inhibits KIF5A group (KIF5A, KIF5C, KIF5B, KLC4, KLC1, KLC2) by phosphorylation.
- HTT has lost its interaction with HIP1/127485820 [HIP1].
- The complex of HIP1/127485820 [HIP1] + IFT57 + CASP8 activates CASP3.
- The complex of CREB1 group (CREB1, CREB3L2, CREB3L1, CREB3, CREB3L4, CREB5) + HTT + TAF4/TAF4B has lost its interaction with PPARGC1A.
- PPARGC1A has lost its interaction with TFAM, NRF1, SOD1, SOD2 and GPX1 group (GPX1, GPX6, GPX3, GPX8, GPX5, GPX2, GPX7).
- HTT inhibits STX1A.
- STX1A inhibits CACNA1B.
- The complex of HTT + TP53 induces expression of BAX and BBC3.
- L-Glutamate activates GRM5, GRIN1/GRIN2B and GRIA1 group (GRIA1, GRIA2, GRIA3, GRIA4).
- GRM5 activates GNAQ.
- GNAQ activates PLCB1 group (PLCB1, PLCB2, PLCB4, PLCB3).
- PLCB1 group activates D-myo-Inositol 1,4,5-trisphosphate.
- D-myo-Inositol 1,4,5-trisphosphate activates ITPR1.
- DLG4 activates GRIN1/GRIN2B.
- Calcium cation activates TGM2.
- HTT activates ITPR1.
- HTT inhibits SDHA group (SDHA, SDHB, SDHC, SDHD, 100341256 [SDHD], 100346169 [SDHD]) and UQCRFS1 group (UQCRFS1, CYTB, CYC1, UQCRC1, UQCRC2, UQCRH, UQCRB, UQCRQ, UQCR10, UQCR11, 100338645 [UQCRFS1], 100348135 [UQCRFS1], 100341908 [CYC1], 100356308 [QCR2], 100347864 [QCR9], 103349485 [QCR10]).
- HTT indirectly inhibits KCNJ10.
- ERN1 activates MAP3K5.
- MAP3K5 activates MAP2K7.
- MAP2K7 activates MAPK10/MAPK9/MAPK8 by phosphorylation.
- HTT activates MAP3K10.
- HTT inhibits the complex of PSMA6 group (PSMA6, PSMA2, PSMA4, PSMA8, PSMA7, PSMA5, PSMA1, PSMA3, PSMB6, PSMB7, PSMB3, PSMB2, PSMB5, PSMB1, PSMB4, 127487016 [PSMA6], 100355217 [PSMA2]) + PSMC2 group (PSMC2, PSMC1, PSMC4, PSMC6, PSMC3, PSMC5, PSMD2, PSMD1, PSMD3, PSMD9, PSMD12, PSMD11, PSMD6, PSMD7, PSMD13, PSMD4, PSMD14, PSMD8, ADRM1, 100355680 [PSMC1], 100350916 [PSMC5], 108176933 [SHFM1], 108178368 [SHFM1]).
- MAP3K10 activates MAP2K7 by phosphorylation.
- CYCS group (CYCS, 100341050 [CYC], 100341515 [CYC], 100351037 [CYC], 100353673 [CYC], 100354468 [CYC], 100354724 [CYC], 100355084 [CYC], 100357329 [CYC], 100357840 [CYC], 103347723 [CYC], 103351673 [CYC], 108175836 [CYC], 108177422 [CYC], 108178730 [CYC], 127483320 [CYC]) activates CASP9.
- CASP9 activates CASP3.
- APAF1 activates CASP9.
- MTOR inhibits the complex of ULK1/ULK2 + ATG13 + RB1CC1 + ATG101 by phosphorylation.
- AMBRA1 activates BECN1/BECN2/100344446 [BECN] by phosphorylation.
- HTT inhibits BECN1/BECN2/100344446 [BECN].
- ATG2B/ATG2A binds WIPI1/WIPI2.
- RB1CC1 activates the complex of BECN1/BECN2/100344446 [BECN] + PIK3R4 + NRBF2 + PIK3C3 + ATG14 by phosphorylation.
- The complex of BECN1/BECN2/100344446 [BECN] + PIK3R4 + NRBF2 + PIK3C3 + ATG14 activates 1-Phosphatidyl-1D-myo-inositol 3-phosphate.
- 1-Phosphatidyl-1D-myo-inositol 3-phosphate activates WIPI1/WIPI2.

[Genes]
- SDHA (100328584): succinate dehydrogenase complex flavoprotein subunit [K00234; EC 1.3.5.1]
- SDHB (100328585): succinate dehydrogenase complex iron sulfur subunit [K00235; EC 1.3.5.1]
- SDHC (103350026): succinate dehydrogenase complex subunit [K00236]
- 100341256: succinate dehydrogenase (ubiquinone) membrane anchor subunit [K00237]
- 100346169: succinate dehydrogenase [ubiquinone] cytochrome b small subunit [K00237]
- SDHD (108175360): succinate dehydrogenase complex subunit [K00237]
- 100338645: uncharacterized LOC100338645 [K00411; EC 7.1.1.8]
- 100348135: LOW QUALITY PROTEIN: cytochrome b-c1 complex subunit Rieske, mitochondrial-like [K00411; EC 7.1.1.8]
- UQCRFS1 (100350787): cytochrome b-c1 complex subunit Rieske [K00411; EC 7.1.1.8]
- CYTB (808227): cytochrome b [K00412]
- 100341908: cytochrome c1 [K00413]
- CYC1 (127486945): ubiquinol-cytochrome c reductase cytochrome c1 subunit [K00413]
- UQCRC1 (100347571): cytochrome b-c1 complex subunit 1, mitochondrial [K00414]
- UQCRC2 (100347143): cytochrome b-c1 complex subunit 2 [K00415]
- 100356308: ubiquinol-cytochrome c reductase core subunit 2 [K00415]
- UQCRH (100343982): cytochrome b-c1 complex subunit 6 [K00416]
- UQCRB (100337966): cytochrome b-c1 complex subunit 7 [K00417]
- UQCRQ (100338219): ubiquinol-cytochrome c reductase, complex III subunit VII [K00418]
- 100347864: ubiquinol-cytochrome c reductase subunit 9 [K00419]
- UQCR10 (100358208): cytochrome b-c1 complex subunit 9 [K00419]
- 103349485: cytochrome b-c1 complex subunit 10 [K00420]
- UQCR11 (127485529): ubiquinol-cytochrome c reductase subunit 10 [K00420]
- GPX1 (100009258): glutathione peroxidase 1 [K00432; EC 1.11.1.9]
- GPX6 (100341099): glutathione peroxidase 6 [K00432; EC 1.11.1.9]
- GPX3 (100343289): glutathione peroxidase 3 [K00432; EC 1.11.1.9]
- GPX8 (100346543): glutathione peroxidase 8 (putative) [K00432; EC 1.11.1.9]
- GPX5 (100346804): epididymal secretory glutathione peroxidase [K00432; EC 1.11.1.9]
- GPX2 (100355002): glutathione peroxidase 2 [K00432; EC 1.11.1.9]
- GPX7 (100355382): glutathione peroxidase 7 [K00432; EC 1.11.1.9]
- PIK3C3 (100356448): phosphatidylinositol 3-kinase catalytic subunit type 3 [K00914; EC 2.7.1.137]
- APAF1 (103348383): apoptotic protease-activating factor [K02084]
- ATP8 (808228): ATP synthase F0 subunit 8 [K02125]
- ATP6 (808232): ATP synthase F0 subunit 6 [K02126]
- ATP5PB (100351840): ATP synthase, H+ transporting, mitochondrial Fo complex subunit B1 [K02127]
- 100354074: F-type H+-transporting ATPase subunit b [K02127]
- 100359144: ATP synthase F(0) complex subunit B1 [K02127]
- 100343693: F-type H+-transporting ATPase subunit c [K02128]
- ATP5MC1 (100345365): ATP synthase, H+ transporting, mitochondrial Fo complex subunit C1 (subunit 9) [K02128]
- 100346750: F-type H+-transporting ATPase subunit c [K02128]
- ATP5MC3 (100351492): ATP synthase, H+ transporting, mitochondrial Fo complex subunit C3 (subunit 9) [K02128]
- ATP5MC2 (100351820): ATP synthase, H+ transporting, mitochondrial Fo complex subunit C2 (subunit 9) [K02128]
- 100339009: ATP synthase-coupling factor 6 [K02131]
- 100344154: ATP synthase-coupling factor 6 [K02131]
- 100344965: ATP synthase-coupling factor 6 [K02131]
- 100350526: ATP synthase-coupling factor 6 [K02131]
- ATP5PF (100350580): ATP synthase, H+ transporting, mitochondrial Fo complex subunit F6 [K02131]
- 103352149: ATP synthase-coupling factor 6 [K02131]
- 100341772: F-type H+-transporting ATPase subunit alpha [K02132]
- ATP5F1A (100356563): ATP synthase, H+ transporting, mitochondrial F1 complex, alpha subunit 1, cardiac muscle [K02132]
- ATP5F1B (100353514): ATP synthase, H+ transporting, mitochondrial F1 complex, beta polypeptide [K02133; EC 7.1.2.2]
- 127487406: ATP synthase subunit beta, mitochondrial [K02133; EC 7.1.2.2]
- ATP5F1D (127489209): F-type H+-transporting ATPase subunit delta [K02134]
- ATP5F1E (108175623): ATP synthase, H+ transporting, mitochondrial F1 complex, epsilon subunit [K02135]
- ATP5F1C (100353292): ATP synthase, H+ transporting, mitochondrial F1 complex, gamma polypeptide 1 [K02136]
- ATP5PO (100328815): ATP synthase, H+ transporting, mitochondrial F1 complex, O subunit [K02137]
- ATP5PD (100344371): ATP synthase, H+ transporting, mitochondrial Fo complex subunit [K02138]
- BAX (100355675): BCL2 associated X, apoptosis regulator [K02159]
- CASP3 (100008840): caspase 3 [K02187; EC 3.4.22.56]
- COX1 (808231): cytochrome c oxidase subunit I [K02256; EC 7.1.1.9]
- COX2 (808233): cytochrome c oxidase subunit II [K02261]
- COX3 (808229): cytochrome c oxidase subunit III [K02262]
- COX4I1 (100327269): cytochrome c oxidase subunit IV isoform 1 [K02263]
- COX4I2 (100345745): cytochrome c oxidase subunit 4 isoform 2 [K02263]
- COX5A (100346411): cytochrome c oxidase subunit 5A [K02264]
- COX5B (100343793): cytochrome c oxidase subunit 5B [K02265]
- COX6A1 (100327270): cytochrome c oxidase subunit VIa [K02266]
- 100341219: cytochrome c oxidase subunit 6A2 [K02266]
- COX6A2 (100341474): cytochrome c oxidase subunit 6A2 [K02266]
- COX6B1 (100346670): cytochrome c oxidase subunit 6B1 [K02267]
- 100355422: cytochrome c oxidase subunit 6B1-like [K02267]
- COX6C (100340645): cytochrome c oxidase subunit 6C [K02268]
- 100352363: cytochrome c oxidase subunit 6C [K02268]
- 108176887: cytochrome c oxidase subunit 6C [K02268]
- 100345955: cytochrome c oxidase subunit 7a [K02270]
- COX7A1 (100356756): cytochrome c oxidase subunit 7A1 [K02270]
- COX7A2L (100358239): cytochrome c oxidase subunit 7A-related protein [K02270]
- COX7A2 (103349801): cytochrome c oxidase subunit 7A2 [K02270]
- 127484381: cytochrome c oxidase subunit 7a [K02270]
- 127484606: cytochrome c oxidase subunit 7a [K02270]
- 127492394: cytochrome c oxidase subunit 7a [K02270]
- COX7B2 (100339628): cytochrome c oxidase subunit 7B2 [K02271]
- COX7B (100342996): cytochrome c oxidase subunit 7B [K02271]
- 100345350: cytochrome c oxidase subunit 7b [K02271]
- 100348984: cytochrome c oxidase subunit 7b [K02271]
- 100353320: cytochrome c oxidase subunit 7B [K02271]
- 100356786: cytochrome c oxidase subunit 7b [K02271]
- 100357660: cytochrome c oxidase subunit 7B [K02271]
- 108175479: cytochrome c oxidase subunit 7C [K02272]
- COX7C (108177262): cytochrome c oxidase subunit 7C [K02272]
- 108177708: cytochrome c oxidase subunit 7c [K02272]
- 108178067: cytochrome c oxidase subunit 7c [K02272]
- COX8A (100343255): cytochrome c oxidase subunit 8A [K02273]
- 100354254: cytochrome c oxidase subunit 8B [K02273]
- PSMA1 (100352563): proteasome subunit alpha 1 [K02725; EC 3.4.25.1]
- 100355217: proteasome subunit alpha type-2-like [K02726; EC 3.4.25.1]
- PSMA2 (100355295): proteasome subunit alpha 2 [K02726; EC 3.4.25.1]
- PSMA3 (100338517): proteasome subunit alpha 3 [K02727; EC 3.4.25.1]
- PSMA4 (100342159): proteasome subunit alpha 4 [K02728; EC 3.4.25.1]
- PSMA5 (100338247): proteasome subunit alpha 5 [K02729; EC 3.4.25.1]
- PSMA6 (100356829): proteasome subunit alpha 6 [K02730; EC 3.4.25.1]
- 127487016: proteasome subunit alpha type-6-like [K02730; EC 3.4.25.1]
- PSMA8 (100338566): proteasome subunit alpha 8 [K02731; EC 3.4.25.1]
- PSMA7 (103347262): proteasome subunit alpha type-7 [K02731; EC 3.4.25.1]
- PSMB1 (100343622): proteasome subunit beta 1 [K02732; EC 3.4.25.1]
- PSMB2 (100348523): proteasome subunit beta 2 [K02734; EC 3.4.25.1]
- PSMB3 (100351783): proteasome subunit beta 3 [K02735; EC 3.4.25.1]
- PSMB4 (100328673): proteasome subunit beta 4 [K02736; EC 3.4.25.1]
- PSMB5 (100338005): proteasome subunit beta 5 [K02737; EC 3.4.25.1]
- PSMB6 (100342149): proteasome subunit beta 6 [K02738; EC 3.4.25.1]
- PSMB7 (100349446): proteasome subunit beta type-7 [K02739; EC 3.4.25.1]
- POLR2A (100344349): RNA polymerase II subunit [K03006; EC 2.7.7.6]
- POLR2L (108176664): RNA polymerase II subunit L [K03007]
- POLR2L (127486107): DNA-directed RNA polymerases I, II, and III subunit RPABC5 [K03007]
- POLR2J (100358757): RNA polymerase II subunit J [K03008]
- POLR2K (108176524): RNA polymerase II subunit K [K03009]
- 108176876: DNA-directed RNA polymerases I, II, and III subunit RPABC4-like [K03009]
- 108178187: DNA-directed RNA polymerases I [K03009]
- POLR2B (100348087): RNA polymerase II subunit [K03010; EC 2.7.7.6]
- POLR2C (100346702): RNA polymerase II subunit [K03011]
- 100343199: DNA-directed RNA polymerase II subunit RPB4-like [K03012]
- POLR2D (100358254): RNA polymerase II subunit [K03012]
- POLR2F (100354248): RNA polymerase II subunit F [K03014]
- POLR2G (100347609): RNA polymerase II subunit G [K03015]
- POLR2H (100347834): RNA polymerase II subunit H [K03016]
- 100345985: DNA-directed RNA polymerase II subunit RPB9-like [K03017]
- POLR2I (100349199): RNA polymerase II subunit I [K03017]
- PSMD2 (100348082): proteasome 26S subunit, non-ATPase 2 [K03028]
- PSMD4 (100328669): proteasome 26S subunit, non-ATPase 4 [K03029]
- PSMD14 (100339897): proteasome 26S subunit, non-ATPase 14 [K03030]
- PSMD8 (100353595): proteasome 26S subunit, non-ATPase 8 [K03031]
- PSMD1 (103348902): proteasome 26S subunit, non-ATPase 1 [K03032]
- PSMD3 (100357166): proteasome 26S subunit, non-ATPase 3 [K03033]
- PSMD12 (100338269): proteasome 26S subunit, non-ATPase 12 [K03035]
- PSMD11 (100354630): proteasome 26S subunit, non-ATPase 11 [K03036]
- PSMD6 (100339067): proteasome 26S subunit, non-ATPase 6 [K03037]
- PSMD7 (100345232): proteasome 26S subunit, non-ATPase 7 [K03038]
- PSMD13 (100355264): proteasome 26S subunit, non-ATPase 13 [K03039]
- PSMC2 (100352836): proteasome 26S subunit, ATPase 2 [K03061]
- PSMC1 (100350591): proteasome 26S subunit, ATPase 1 [K03062]
- 100355680: 26S proteasome regulatory subunit T2 [K03062]
- PSMC4 (100341658): proteasome 26S subunit, ATPase 4 [K03063]
- PSMC6 (100353955): proteasome 26S subunit, ATPase 6 [K03064]
- PSMC3 (100354000): proteasome 26S subunit, ATPase 3 [K03065]
- PSMC5 (100349785): proteasome 26S subunit, ATPase 5 [K03066]
- 100350916: 26S proteasome regulatory subunit T6 [K03066]
- TBP (100343365): TATA-box binding protein [K03120]
- TBPL1 (100346981): TATA-box binding protein like 1 [K03120]
- TBPL2 (100349947): TATA-box binding protein like 2 [K03120]
- TAF4 (100339543): transcription initiation factor TFIID subunit 4 [K03129]
- TAF4B (100349838): TATA-box binding protein associated factor 4b [K03129]
- ND1 (808226): NADH dehydrogenase subunit 1 [K03878; EC 7.1.1.2]
- ND2 (808230): NADH dehydrogenase subunit 2 [K03879; EC 7.1.1.2]
- ND3 (808221): NADH dehydrogenase subunit 3 [K03880; EC 7.1.1.2]
- ND4 (808225): NADH dehydrogenase subunit 4 [K03881; EC 7.1.1.2]
- ND4L (808222): NADH dehydrogenase subunit 4L [K03882; EC 7.1.1.2]
- ND5 (808224): NADH dehydrogenase subunit 5 [K03883; EC 7.1.1.2]
- ND6 (808223): NADH dehydrogenase subunit 6 [K03884; EC 7.1.1.2]
- NDUFS1 (100341941): NADH:ubiquinone oxidoreductase core subunit S1 [K03934; EC 7.1.1.2]
- NDUFS2 (100352168): NADH:ubiquinone oxidoreductase core subunit S2 [K03935; EC 7.1.1.2]
- NDUFS3 (100355349): NADH:ubiquinone oxidoreductase core subunit S3 [K03936; EC 7.1.1.2]
- NDUFS4 (100344233): NADH:ubiquinone oxidoreductase subunit S4 [K03937]
- NDUFS5 (100342714): NADH:ubiquinone oxidoreductase subunit S5 [K03938]
- NDUFS6 (100345307): NADH:ubiquinone oxidoreductase subunit S6 [K03939]
- 127490235: NADH dehydrogenase (ubiquinone) Fe-S protein 6 [K03939]
- NDUFS8 (127486867): NADH dehydrogenase [ubiquinone] iron-sulfur protein 8, mitochondrial isoform X1 [K03941; EC 7.1.1.2]
- NDUFV1 (127486372): NADH dehydrogenase [ubiquinone] flavoprotein 1, mitochondrial [K03942; EC 7.1.1.2]
- NDUFV2 (100358684): NADH:ubiquinone oxidoreductase core subunit V2 [K03943; EC 7.1.1.2]
- NDUFV3 (103346740): NADH dehydrogenase [ubiquinone] flavoprotein 3, mitochondrial [K03944]
- 108177067: NADH dehydrogenase (ubiquinone) 1 alpha subcomplex subunit 1 [K03945]
- NDUFA2 (100351141): NADH:ubiquinone oxidoreductase subunit A2 [K03946]
- NDUFA3 (100356374): NADH:ubiquinone oxidoreductase subunit A3 [K03947]
- COXFA4 (100347823): NDUFA4, mitochondrial complex associated [K03948]
- COXFA4L2 (100356593): NDUFA4, mitochondrial complex associated like 2 [K03948]
- 108175419: NADH dehydrogenase (ubiquinone) 1 alpha subcomplex subunit 4 [K03948]
- 100344827: NADH dehydrogenase [ubiquinone] 1 alpha subcomplex subunit 5-like [K03949]
- NDUFA5 (100348563): NADH:ubiquinone oxidoreductase subunit A5 [K03949]
- NDUFA6 (100349288): NADH:ubiquinone oxidoreductase subunit A6 [K03950]
- NDUFA7 (100352718): NADH:ubiquinone oxidoreductase subunit A7 [K03951]
- NDUFA8 (100347938): NADH:ubiquinone oxidoreductase subunit A8 [K03952]
- NDUFA9 (100352330): NADH:ubiquinone oxidoreductase subunit A9 [K03953]
- NDUFA10 (100342678): NADH:ubiquinone oxidoreductase subunit A10 [K03954]
- 100341993: NADH dehydrogenase (ubiquinone) 1 alpha/beta subcomplex 1, acyl-carrier protein [K03955]
- NDUFAB1 (100349320): NADH:ubiquinone oxidoreductase subunit AB1 [K03955]
- NDUFA11 (100349642): NADH:ubiquinone oxidoreductase subunit A11 [K03956]
- NDUFB1 (103348994): NADH:ubiquinone oxidoreductase subunit B1 [K03957]
- 127484881: NADH dehydrogenase (ubiquinone) 1 beta subcomplex subunit 1 [K03957]
- NDUFB2 (100350704): NADH:ubiquinone oxidoreductase subunit B2 [K03958]
- NDUFB3 (100354603): NADH:ubiquinone oxidoreductase subunit B3 [K03959]
- NDUFB4 (100345777): NADH:ubiquinone oxidoreductase subunit B4 [K03960]
- NDUFB5 (100339082): NADH:ubiquinone oxidoreductase subunit B5 [K03961]
- NDUFB6 (100347288): NADH:ubiquinone oxidoreductase subunit B6 [K03962]
- NDUFB7 (127488114): NADH dehydrogenase (ubiquinone) 1 beta subcomplex subunit 7 [K03963]
- NDUFB8 (100346817): NADH:ubiquinone oxidoreductase subunit B8 [K03964]
- NDUFB9 (100008594): NADH:ubiquinone oxidoreductase subunit B9 [K03965]
- NDUFB9 (127486440): NADH dehydrogenase (ubiquinone) 1 beta subcomplex subunit 9 [K03965]
- NDUFB10 (127486401): NADH dehydrogenase (ubiquinone) 1 beta subcomplex subunit 10 [K03966]
- NDUFC1 (103350693): NADH:ubiquinone oxidoreductase subunit C1 [K03967]
- NDUFC2 (100347545): NADH:ubiquinone oxidoreductase subunit C2 [K03968]
- BDNF (100356949): brain derived neurotrophic factor [K04355]
- CASP8 (100348477): caspase 8 [K04398; EC 3.4.22.61]
- CASP9 (100101592): caspase 9 [K04399; EC 3.4.22.62]
- MAP3K10 (100343621): mitogen-activated protein kinase kinase kinase 10 isoform X1 [K04418; EC 2.7.11.25]
- MAP3K5 (100340498): mitogen-activated protein kinase kinase kinase 5 [K04426; EC 2.7.11.25]
- MAP2K7 (103345313): mitogen-activated protein kinase kinase 7 [K04431; EC 2.7.12.2]
- MAPK10 (100337999): mitogen-activated protein kinase 10 [K04440; EC 2.7.11.24]
- MAPK9 (100342664): mitogen-activated protein kinase 9 [K04440; EC 2.7.11.24]
- MAPK8 (100346929): mitogen-activated protein kinase 8 [K04440; EC 2.7.11.24]
- TP53 (100009292): tumor protein p53 [K04451]
- CREBBP (100340619): CREB binding protein [K04498; EC 2.3.1.48]
- EP300 (100354135): E1A binding protein p300 [K04498; EC 2.3.1.48]
- HTT (100351801): huntingtin [K04533]
- HIP1 (100346836): huntingtin-interacting protein 1 isoform X4 [K04559]
- 127485820: huntingtin-interacting protein 1-like isoform X1 [K04559]
- STX1A (100008772): syntaxin 1A [K04560]
- SOD2 (103349944): superoxide dismutase 2 [K04564; EC 1.15.1.1]
- SOD1 (100009313): superoxide dismutase [Cu-Zn] [K04565; EC 1.15.1.1]
- GRM5 (100340633): glutamate metabotropic receptor 5 [K04604]
- GNAQ (100340719): guanine nucleotide-binding protein G(q) subunit alpha [K04634]
- IFT57 (100354301): intraflagellar transport protein 57 homolog isoform X1 [K04638]
- CLTA (100350456): clathrin light chain A isoform X2 [K04644]
- CLTB (100351064): clathrin light chain B isoform X1 [K04645]
- CLTC (100338178): clathrin heavy chain 1 isoform X1 [K04646]
- CLTCL1 (100351366): clathrin heavy chain 2 isoform X1 [K04646]
- HAP1 (100341640): huntingtin-associated protein 1 isoform X1 [K04647]
- DCTN1 (100346609): dynactin subunit 1 isoform X1 [K04648]
- SP1 (100351317): Sp1 transcription factor [K04684]
- CACNA1B (100008979): calcium voltage-gated channel subunit alpha1 [K04849]
- ITPR1 (100009505): inositol 1,4,5-trisphosphate receptor type 1 [K04958]
- KCNJ10 (100008597): ATP-sensitive inward rectifier potassium channel 10 [K05003]
- GRIA1 (100348217): glutamate ionotropic receptor AMPA type subunit 1 [K05197]
- GRIA2 (100357153): glutamate ionotropic receptor AMPA type subunit 2 [K05198]
- GRIA3 (100341980): glutamate ionotropic receptor AMPA type subunit 3 [K05199]
- GRIA4 (100338204): glutamate ionotropic receptor AMPA type subunit 4 [K05200]
- GRIN1 (127486893): glutamate receptor ionotropic, NMDA 1 isoform X1 [K05208]
- GRIN2B (100353266): glutamate ionotropic receptor NMDA type subunit 2B [K05210]
- SLC1A2 (100350064): solute carrier family 1 (glial high affinity glutamate transporter), member 2 [K05613]
- SLC1A3 (100345247): solute carrier family 1 member 3 [K05614]
- TGM2 (100352148): protein-glutamine gamma-glutamyltransferase 2 [K05625; EC 2.3.2.13]
- PLCB1 (100341512): phospholipase [K05858; EC 3.1.4.11]
- PLCB2 (100348672): phospholipase [K05858; EC 3.1.4.11]
- PLCB4 (100350395): phospholipase [K05858; EC 3.1.4.11]
- PLCB3 (103347536): 1-phosphatidylinositol 4,5-bisphosphate phosphodiesterase beta-3 [K05858; EC 3.1.4.11]
- VDAC1 (100008751): voltage dependent anion channel 1 [K05862]
- 100349506: LOW QUALITY PROTEIN: voltage-dependent anion-selective channel protein 1-like [K05862]
- SLC25A4 (100009414): solute carrier family 25 member 4 [K05863]
- SLC25A5 (100337764): solute carrier family 25 member 5 [K05863]
- 100342972: solute carrier family 25 (mitochondrial adenine nucleotide translocator), member 4/5/6/31 [K05863]
- SLC25A31 (100346477): solute carrier family 25 member 31 [K05863]
- 100348057: solute carrier family 25 (mitochondrial adenine nucleotide translocator), member 4/5/6/31 [K05863]
- 100349768: ADP/ATP translocase 1 [K05863]
- 100354802: solute carrier family 25 (mitochondrial adenine nucleotide translocator), member 4/5/6/31 [K05863]
- 100356326: ADP/ATP translocase 2 [K05863]
- CREB1 (100351999): cAMP responsive element binding protein 1 [K05870]
- HDAC1 (100355156): histone deacetylase 1 [K06067; EC 3.5.1.98]
- HDAC2 (127482567): histone deacetylase 2 isoform X1 [K06067; EC 3.5.1.98]
- ADRM1 (127490241): 26S proteasome regulatory subunit N13 [K06691]
- PSMD9 (100345290): proteasome 26S subunit, non-ATPase 9 [K06693]
- PPARGC1A (100349219): PPARG coactivator 1 alpha [K07202]
- MTOR (100356164): mechanistic target of rapamycin [K07203; EC 2.7.11.1]
- TUBA1B (100009327): tubulin alpha-1B chain [K07374]
- TUBA1A (100340483): tubulin alpha-1A chain [K07374]
- 100340939: tubulin alpha [K07374]
- 100346652: tubulin alpha-1C chain-like [K07374]
- 100348075: tubulin alpha-1B chain-like [K07374]
- TUBA3E (100349209): tubulin alpha-3 chain [K07374]
- 100350027: tubulin alpha-3 chain [K07374]
- 100350046: tubulin alpha-3 chain [K07374]
- 100350967: tubulin alpha-3 chain [K07374]
- TUBAL3 (100353478): tubulin alpha like 3 [K07374]
- TUBA4A (100354352): tubulin alpha 4a [K07374]
- TUBA8 (100355248): tubulin alpha 8 [K07374]
- 100357567: tubulin alpha-1C chain [K07374]
- TUBB3 (100341581): tubulin beta-3 chain [K07375]
- TUBB1 (100347858): tubulin beta 1 class VI [K07375]
- TUBB4A (100348290): tubulin beta 4A class IVa [K07375]
- TUBB2A (100349792): tubulin beta-2A chain [K07375]
- TUBB2B (100350045): tubulin beta-2B chain [K07375]
- TUBB6 (100350252): tubulin beta 6 class V [K07375]
- TUBB (100358689): tubulin beta class I [K07375]
- TUBB4B (127488679): tubulin beta [K07375]
- ULK2 (100353118): unc-51 like autophagy activating kinase 2 [K08269; EC 2.7.11.1]
- ATG13 (100350226): autophagy-related protein 13 isoform X6 [K08331]
- PIK3R4 (100343824): phosphoinositide-3-kinase regulatory subunit 4 [K08333; EC 2.7.11.1]
- 100344446: LOW QUALITY PROTEIN: beclin-1-like [K08334]
- BECN1 (100352353): beclin 1 [K08334]
- BECN2 (100354712): beclin 2 [K08334]
- PPARG (100008892): peroxisome proliferator activated receptor gamma [K08530]
- 100341050: cytochrome c-like [K08738]
- CYCS (100341175): cytochrome c [K08738]
- 100341515: cytochrome c-like [K08738]
- 100351037: cytochrome c-like [K08738]
- 100353673: cytochrome c [K08738]
- 100354468: cytochrome c-like [K08738]
- 100354724: cytochrome c-like [K08738]
- 100355084: cytochrome c [K08738]
- 100357329: cytochrome c [K08738]
- 100357840: cytochrome c-like [K08738]
- 103347723: cytochrome c-like [K08738]
- 103351673: cytochrome c-like [K08738]
- 108175836: cytochrome c [K08738]
- 108177422: cytochrome c-like [K08738]
- 108178730: cytochrome c-like [K08738]
- 127483320: cytochrome c [K08738]
- UCP1 (100328618): uncoupling protein 1 [K08769]
- ERN1 (100357346): endoplasmic reticulum to nucleus signaling 1 [K08852; EC 2.7.11.1, 3.1.26.-]
- CREB5 (100357483): cAMP responsive element binding protein 5 [K09047]
- CREB3L2 (100343130): cAMP responsive element binding protein 3 like 2 [K09048]
- CREB3L1 (100345475): cAMP responsive element binding protein 3 like 1 [K09048]
- CREB3 (100357876): cAMP responsive element binding protein 3 [K09048]
- CREB3L4 (100358175): cAMP responsive element binding protein 3 like 4 [K09048]
- REST (100341801): RE1-silencing transcription factor [K09222]
- PPIF (100338362): peptidylprolyl isomerase F [K09565; EC 5.2.1.8]
- BBC3 (100357703): BCL2 binding component 3 [K10132]
- KIF5A (100339597): kinesin heavy chain isoform X2 [K10396; EC 5.6.1.3]
- KIF5C (100348141): kinesin heavy chain [K10396; EC 5.6.1.3]
- KIF5B (100352693): kinesin-1 heavy chain isoform X1 [K10396; EC 5.6.1.3]
- KLC4 (100353930): kinesin light chain [K10407]
- KLC1 (100354735): kinesin light chain [K10407]
- KLC2 (127489739): kinesin light chain [K10407]
- DNAH11 (100008870): dynein axonemal heavy chain 11 isoform X1 [K10408]
- DNAH7 (100339642): dynein axonemal heavy chain 7 isoform X1 [K10408]
- DNAH6 (100341245): dynein axonemal heavy chain 6 [K10408]
- DNAH8 (100345687): dynein axonemal heavy chain 8 [K10408]
- DNAH1 (100345761): dynein axonemal heavy chain 1 isoform X1 [K10408]
- DNAH2 (100351600): dynein axonemal heavy chain 2 isoform X1 [K10408]
- DNAH14 (100351682): dynein axonemal heavy chain 14 isoform X1 [K10408]
- DNAH3 (100351741): dynein axonemal heavy chain 3 isoform X1 [K10408]
- DNAH12 (100353849): dynein axonemal heavy chain 12 [K10408]
- DNAH9 (100358903): dynein axonemal heavy chain 9 [K10408]
- DNAH17 (103346589): dynein axonemal heavy chain 17 [K10408]
- DNAH10 (103346609): dynein axonemal heavy chain 10 [K10408]
- DNAH5 (108177248): dynein axonemal heavy chain 5 [K10408]
- DNAI1 (100349624): dynein axonemal intermediate chain 1 isoform X1 [K10409]
- DNALI1 (100358390): axonemal dynein light intermediate polypeptide 1 [K10410]
- DNAL1 (100342740): dynein axonemal light chain 1 [K10411]
- DNAL4 (100359030): dynein axonemal light chain 4 [K10412]
- DCTN2 (100339187): dynactin 2 [K10424]
- DCTN3 (100341741): dynactin 3 [K10425]
- DCTN4 (100345319): dynactin 4 [K10426]
- DCTN5 (100349573): dynactin 5 [K10427]
- DCTN6 (100342867): dynactin 6 [K10428]
- 108176933: 26S proteasome complex subunit SEM1-like [K10881]
- 108178368: 26S proteasome complex subunit DSS1 [K10881]
- NDUFB11 (100339424): NADH:ubiquinone oxidoreductase subunit B11 [K11351]
- NDUFA12 (100355529): NADH:ubiquinone oxidoreductase subunit A12 [K11352]
- NDUFA13 (103346555): NADH:ubiquinone oxidoreductase subunit A13 [K11353]
- SIN3A (100345380): paired amphipathic helix protein Sin3a [K11644]
- AP2A1 (100344131): adaptor related protein complex 2 alpha 1 subunit [K11824]
- AP2A2 (103347267): AP-2 complex subunit alpha-2 [K11824]
- AP2B1 (100347007): AP-2 complex subunit beta isoform X2 [K11825]
- 100349480: AP-2 complex subunit mu-like [K11826]
- AP2M1 (100350578): AP-2 complex subunit mu [K11826]
- AP2S1 (103345727): AP-2 complex subunit sigma [K11827]
- DLG4 (100339587): discs large MAGUK scaffold protein 4 [K11828]
- RCOR1 (100355738): REST corepressor 1 [K11829]
- TFAM (100358902): transcription factor A, mitochondrial [K11830]
- NRF1 (100339141): nuclear respiratory factor 1 [K11831]
- VDAC2 (100009473): voltage dependent anion channel 2 [K15040]
- VDAC3 (100008752): voltage dependent anion channel 3 [K15041]
- ACTR1A (100341458): ARP1 actin-related protein 1 homolog A, centractin alpha [K16575]
- ACTR1B (100342525): ARP1 actin-related protein 1 homolog B, centractin beta [K16575]
- ACTR10 (100338265): actin-related protein 10 [K16576]
- RB1CC1 (100351898): RB1-inducible coiled-coil protein 1 isoform X1 [K17589]
- ATG14 (100357931): beclin 1-associated autophagy-related key regulator [K17889]
- ATG2B (100339862): autophagy-related protein 2 homolog B [K17906]
- ATG2A (103346157): autophagy-related protein 2 homolog A isoform X1 [K17906]
- WIPI1 (100340527): WD repeat domain phosphoinositide-interacting protein 1 [K17908]
- WIPI2 (100352881): WD repeat domain phosphoinositide-interacting protein 2 isoform X1 [K17908]
- AMBRA1 (100349558): activating molecule in BECN1-regulated autophagy protein 1 isoform X1 [K17985]
- ATG101 (100350240): autophagy-related protein 101 [K19730]
- NRBF2 (100350840): nuclear receptor-binding factor 2 isoform X1 [K21246]
- ULK1 (100350803): unc-51 like autophagy activating kinase 1 [K21357; EC 2.7.11.1]
